# Pyruvate metabolism - Paenimyroides aestuarii
KEGG pathway paae00620
Organism: Paenimyroides aestuarii (Prokaryotes > Bacteria > Bacteroidota > Paenimyroides)
Derived from the reference map by orthology, which does not show that the pathway is active here.
Class: Metabolism > Carbohydrate metabolism

[Pyruvate oxidation, pyruvate => acetyl-CoA (module M00307, complete in this genome)]
Step 1: Pyruvate + Thiamin diphosphate => 2-(alpha-Hydroxyethyl)thiamine diphosphate. Pyruvate + Thiamin diphosphate <=> 2-(alpha-Hydroxyethyl)thiamine diphosphate + CO2 (R00014, EC 1.2.4.1). Catalysed by pyruvate dehydrogenase E1 component subunit alpha: pdhA (NPX36_07295); pyruvate dehydrogenase E1 component subunit beta: NPX36_10140.
Step 2: 2-(alpha-Hydroxyethyl)thiamine diphosphate + Enzyme N6-(lipoyl)lysine <=> [Dihydrolipoyllysine-residue acetyltransferase] S-acetyldihydrolipoyllysine + Thiamin diphosphate (R03270, EC 1.2.4.1). Catalysed by pyruvate dehydrogenase E1 component subunit alpha: pdhA; pyruvate dehydrogenase E1 component subunit beta: NPX36_10140.
Step 3: [Dihydrolipoyllysine-residue acetyltransferase] S-acetyldihydrolipoyllysine <=> Acetyl-CoA + Enzyme N6-(dihydrolipoyl)lysine. Acetyl-CoA + Enzyme N6-(dihydrolipoyl)lysine <=> CoA + [Dihydrolipoyllysine-residue acetyltransferase] S-acetyldihydrolipoyllysine (R02569, EC 2.3.1.12). Catalysed by pyruvate dehydrogenase E2 component (dihydrolipoyllysine-residue acetyltransferase): NPX36_07300.
Alternative to steps 1-3: Pyruvate => Acetyl-CoA. Pyruvate + CoA + NAD+ <=> Acetyl-CoA + CO2 + NADH + H+ (R00209, EC 1.2.1.104). Catalysed by pyruvate dehydrogenase E1 component subunit alpha: pdhA; pyruvate dehydrogenase E1 component subunit beta: NPX36_10140; dihydrolipoyl dehydrogenase: lpdA (NPX36_01060), lpdA (NPX36_10950); pyruvate dehydrogenase E2 component (dihydrolipoyllysine-residue acetyltransferase): NPX36_07300.
Step 4: Enzyme N6-(dihydrolipoyl)lysine <=> Enzyme N6-(lipoyl)lysine. Enzyme N6-(dihydrolipoyl)lysine + NAD+ <=> Enzyme N6-(lipoyl)lysine + NADH + H+ (R07618, EC 1.8.1.4). Catalysed by dihydrolipoyl dehydrogenase: lpdA.

[Further reactions]
(S)-Malate <=> Pyruvate + CO2. (S)-Malate + NADP+ <=> Pyruvate + CO2 + NADPH + H+ (R00216, EC 1.1.1.40). Catalysed by malate dehydrogenase (oxaloacetate-decarboxylating)(NADP+): NPX36_01370.
Phosphoenolpyruvate => Pyruvate. ATP + Pyruvate <=> ADP + Phosphoenolpyruvate (R00200, EC 2.7.1.40). Catalysed by pyruvate kinase: pyk (NPX36_03520).
Acetate <=> Acetyl adenylate. ATP + Acetate <=> Diphosphate + Acetyl adenylate (R00316, EC 6.2.1.1). Catalysed by acetyl-CoA synthetase: acs (NPX36_11475).
Acetyl adenylate <=> Acetyl-CoA. Acetyl adenylate + CoA <=> AMP + Acetyl-CoA (R00236, EC 6.2.1.1). Catalysed by acetyl-CoA synthetase: acs.
Acetyl-CoA => Acetoacetyl-CoA. 2 Acetyl-CoA <=> CoA + Acetoacetyl-CoA (R00238, EC 2.3.1.9). Catalysed by acetyl-CoA C-acetyltransferase: NPX36_10495.
Acetyl-CoA => Malonyl-CoA. ATP + Acetyl-CoA + HCO3- <=> ADP + Orthophosphate + Malonyl-CoA (R00742, EC 6.4.1.2). Catalysed by acetyl-CoA carboxylase, biotin carboxylase subunit: accC (NPX36_04035), accC (NPX36_06730); acetyl-CoA carboxylase carboxyl transferase subunit alpha: NPX36_13670; acetyl-CoA carboxylase carboxyl transferase subunit beta: accD (NPX36_09715); acetyl-CoA carboxylase biotin carboxyl carrier protein: accB (NPX36_06735).
Oxaloacetate <=> Phosphoenolpyruvate. ATP + Oxaloacetate <=> ADP + Phosphoenolpyruvate + CO2 (R00341, EC 4.1.1.49). Catalysed by phosphoenolpyruvate carboxykinase (ATP): pckA (NPX36_05760).
Phosphoenolpyruvate => Pyruvate. Nucleoside triphosphate + Pyruvate <=> NDP + Phosphoenolpyruvate (R02320, EC 2.7.1.40). Catalysed by pyruvate kinase: pyk.
(S)-Malate <=> Fumarate. (S)-Malate <=> Fumarate + H2O (R01082, EC 4.2.1.2). Catalysed by fumarate hydratase, class I: NPX36_02415; fumarate hydratase, class II: fumC (NPX36_09110).
(S)-Malate <=> Oxaloacetate. (S)-Malate + FAD <=> Oxaloacetate + FADH2 (R01257, EC 1.1.5.4). Catalysed by malate dehydrogenase (quinone): mqo (NPX36_11855).
Ethanol <=> Acetaldehyde. Ethanol + NADP+ <=> Acetaldehyde + NADPH + H+ (R00746, EC 1.1.1.2). Catalysed by alcohol dehydrogenase (NADP+): NPX36_02950.
Acetaldehyde <=> Acetate. Acetaldehyde + NAD+ + H2O <=> Acetate + NADH + H+ (R00710, EC 1.2.1.3). Catalysed by aldehyde dehydrogenase (NAD+): NPX36_07930.

[Modules complete in this genome]
Pyruvate oxidation, pyruvate => acetyl-CoA (M00307)
